Ether lipid metabolism - Labilithrix luteola
KEGG pathway llu00565
Organism: Labilithrix luteola (Prokaryotes > Bacteria > Myxococcota > Labilithrix)
The steps and any description are KEGG's general ones. This genome's genes are matched to them by orthology.
Only part of this genome's gene assignments is listed here.
Class: Metabolism > Lipid metabolism

Reactions:
* O-1-Alk-1-enyl-2-acyl-sn-glycero-3-phosphoethanolamine => 1-Alkenyl-2-acylglycerol. O-1-Alk-1-enyl-2-acyl-sn-glycero-3-phosphoethanolamine + H2O <=> 1-Alkenyl-2-acylglycerol + Ethanolamine phosphate (R07381, EC 3.1.4.3). Catalysed by phospholipase C: AKJ09_00110, AKJ09_05007, AKJ09_05162, AKJ09_11279.
* O-1-Alk-1-enyl-2-acyl-sn-glycero-3-phosphoethanolamine <=> 1-Alkenyl-2-acylglycerol. O-1-Alk-1-enyl-2-acyl-sn-glycero-3-phosphoethanolamine + CMP <=> 1-Alkenyl-2-acylglycerol + CDP-ethanolamine (R07384, EC 2.7.8.1). Catalysed by ethanolaminephosphotransferase: AKJ09_07048.
* O-1-Alk-1-enyl-2-acyl-sn-glycero-3-phosphoethanolamine => 2-Acyl-1-(1-alkenyl)-sn-glycero-3-phosphate. O-1-Alk-1-enyl-2-acyl-sn-glycero-3-phosphoethanolamine + H2O <=> 2-Acyl-1-(1-alkenyl)-sn-glycero-3-phosphate + Ethanolamine (R07385, EC 3.1.4.4). Catalysed by phospholipase D1/2: AKJ09_09940.
* 1-Alkyl-2-acylglycerol => 1-Alkyl-2-acylglycerophosphoethanolamine. CDP-ethanolamine + 1-Alkyl-2-acylglycerol <=> CMP + 1-Alkyl-2-acylglycerophosphoethanolamine (R06364, EC 2.7.8.1). Catalysed by ethanolaminephosphotransferase: AKJ09_07048.
* Acylglycerone phosphate => O-Alkylglycerone phosphate. Acylglycerone phosphate + Long-chain alcohol <=> O-Alkylglycerone phosphate + Long-chain acid anion (R04311, EC 2.5.1.26). Catalysed by alkyldihydroxyacetonephosphate synthase: AKJ09_07591, AKJ09_10880.
